Organism: Aquamicrobium aerolatum DSM 21857. Proteins placed by automatic annotation (unreviewed entries).

Sub-pathway: D-ribose 5-phosphate from beta-D-ribopyranose
Step 2 of 2: ribokinase (EC 2.7.1.15). Genes: rbsK (SAMN03080618_02441, A0A1I3PUG3)
  D-ribose + ATP = D-ribose 5-phosphate + ADP + H(+) [RHEA:13697]

Pathway: D-ribose degradation (carbohydrate metabolism) in Aquamicrobium aerolatum DSM 21857.
